Pathway: Cysteine and methionine metabolism - Shewanella rhizosphaerae
KEGG pathway srhs00270
Organism: Shewanella rhizosphaerae (Prokaryotes > Bacteria > other Gammaproteobacteria > Shewanella)
The steps and any description are KEGG's general ones. This genome's genes are matched to them by orthology.
Class: Metabolism > Amino acid metabolism

[Methionine biosynthesis, aspartate => homoserine => methionine (module M00017, complete in this genome)]
1) L-Aspartate => 4-Phospho-L-aspartate. ATP + L-Aspartate <=> ADP + 4-Phospho-L-aspartate (R00480, EC 2.7.2.4). Catalysed by aspartate kinase: lysC (K0I63_04040); bifunctional aspartokinase / homoserine dehydrogenase 1: thrA (K0I63_05460); bifunctional aspartokinase / homoserine dehydrogenase 2: K0I63_02640.
2) 4-Phospho-L-aspartate => L-Aspartate 4-semialdehyde. L-Aspartate 4-semialdehyde + Orthophosphate + NADP+ <=> 4-Phospho-L-aspartate + NADPH + H+ (R02291, EC 1.2.1.11). Catalysed by aspartate-semialdehyde dehydrogenase: K0I63_11960.
3) L-Aspartate 4-semialdehyde <=> L-Homoserine. L-Homoserine + NAD+ <=> L-Aspartate 4-semialdehyde + NADH + H+ (R01773, EC 1.1.1.3). Catalysed by bifunctional aspartokinase / homoserine dehydrogenase 1: thrA; bifunctional aspartokinase / homoserine dehydrogenase 2: K0I63_02640. Alternatively: L-Homoserine + NADP+ <=> L-Aspartate 4-semialdehyde + NADPH + H+ (R01775, EC 1.1.1.3). Catalysed by bifunctional aspartokinase / homoserine dehydrogenase 1: thrA; bifunctional aspartokinase / homoserine dehydrogenase 2: K0I63_02640.
4) L-Homoserine <=> O-Succinyl-L-homoserine. Succinyl-CoA + L-Homoserine <=> CoA + O-Succinyl-L-homoserine (R01777, EC 2.3.1.46). Catalysed by homoserine O-succinyltransferase/O-acetyltransferase: metA (K0I63_13220).
5) O-Succinyl-L-homoserine => L-Cystathionine. O-Succinyl-L-homoserine + L-Cysteine <=> L-Cystathionine + Succinate (R03260, EC 2.5.1.48). Catalysed by cystathionine gamma-synthase: metB (K0I63_02635).
6) From the product of step 3: L-Homoserine => O-Phospho-L-homoserine. ATP + L-Homoserine <=> ADP + O-Phospho-L-homoserine (R01771, EC 2.7.1.39). Catalysed by homoserine kinase: thrB (K0I63_05465).
7) O-Phospho-L-homoserine => L-Cystathionine. Reaction R13363. No gene is listed for this step.
8) L-Cystathionine => L-Homocysteine. L-Cystathionine + H2O <=> L-Homocysteine + Ammonia + Pyruvate (R01286, EC 4.4.1.13). Catalysed by cysteine-S-conjugate beta-lyase: K0I63_09160.
9) L-Homocysteine => L-Methionine. 5-Methyltetrahydrofolate + L-Homocysteine <=> Tetrahydrofolate + L-Methionine (R00946, EC 2.1.1.13). Catalysed by 5-methyltetrahydrofolate--homocysteine methyltransferase: metH (K0I63_03665). Alternatively: 5-Methyltetrahydropteroyltri-L-glutamate + L-Homocysteine <=> Tetrahydropteroyltri-L-glutamate + L-Methionine (R04405, EC 2.1.1.14). Catalysed by 5-methyltetrahydropteroyltriglutamate--homocysteine methyltransferase: metE (K0I63_15495).

[Cysteine biosynthesis, serine => cysteine (module M00021, complete in this genome)]
1) L-Serine <=> O-Acetyl-L-serine. L-Serine + Acetyl-CoA <=> O-Acetyl-L-serine + CoA (R00586, EC 2.3.1.30). Catalysed by serine O-acetyltransferase: cysE (K0I63_12015).
2) O-Acetyl-L-serine + Hydrogen sulfide => L-Cysteine. O-Acetyl-L-serine + Hydrogen sulfide <=> L-Cysteine + Acetate (R00897, EC 2.5.1.47). Catalysed by cysteine synthase: cysK (K0I63_12360).

[Methionine salvage pathway (module M00034, partly present)]
1) L-Methionine => S-Adenosyl-L-methionine. Orthophosphate + Diphosphate + S-Adenosyl-L-methionine <=> ATP + L-Methionine + H2O (R00177, EC 2.5.1.6). Catalysed by S-adenosylmethionine synthetase: metK (K0I63_03870), K0I63_17270.
2) S-Adenosyl-L-methionine => S-Adenosylmethioninamine. S-Adenosyl-L-methionine + H+ <=> S-Adenosylmethioninamine + CO2 (R00178, EC 4.1.1.50). Catalysed by S-adenosylmethionine decarboxylase: K0I63_08300.
3) S-Adenosylmethioninamine => 5'-Methylthioadenosine. S-Adenosylmethioninamine + Putrescine <=> 5'-Methylthioadenosine + Spermidine (R01920, EC 2.5.1.16). Catalysed by spermidine synthase: K0I63_03205.
4) 5'-Methylthioadenosine => 5-Methylthio-D-ribose. 5'-Methylthioadenosine + H2O <=> Adenine + 5-Methylthio-D-ribose (R01401, EC 3.2.2.9). Catalysed by adenosylhomocysteine nucleosidase: mtnN (K0I63_05210).
5) 5-Methylthio-D-ribose => S-Methyl-5-thio-D-ribose 1-phosphate. Reaction R04143. No gene is listed for this step.
- Alternative to steps 4-5: 5'-Methylthioadenosine => S-Methyl-5-thio-D-ribose 1-phosphate. 5'-Methylthioadenosine + Orthophosphate <=> Adenine + S-Methyl-5-thio-D-ribose 1-phosphate (R01402, EC 2.4.2.28). Catalysed by purine-nucleoside/S-methyl-5'-thioadenosine phosphorylase / adenosine deaminase: pgeF (K0I63_15305).
6) S-Methyl-5-thio-D-ribose 1-phosphate => S-Methyl-5-thio-D-ribulose 1-phosphate. Reaction R04420. No gene is listed for this step.
7) S-Methyl-5-thio-D-ribulose 1-phosphate => 2,3-Diketo-5-methylthiopentyl-1-phosphate. Reaction R07392. No gene is listed for this step.
8) 2,3-Diketo-5-methylthiopentyl-1-phosphate => 2-Hydroxy-3-keto-5-methylthiopentenyl-1-phosphate. Reaction R07393. No gene is listed for this step.
9) 2-Hydroxy-3-keto-5-methylthiopentenyl-1-phosphate => 1,2-Dihydroxy-5-(methylthio)pent-1-en-3-one. Reaction R07394. No gene is listed for this step.
- Alternative to steps 8-9: 2,3-Diketo-5-methylthiopentyl-1-phosphate => 1,2-Dihydroxy-5-(methylthio)pent-1-en-3-one. 2,3-Diketo-5-methylthiopentyl-1-phosphate + H2O <=> 1,2-Dihydroxy-5-(methylthio)pent-1-en-3-one + Orthophosphate (R07395, EC 3.1.3.77). Catalysed by enolase-phosphatase E1: mtnC (K0I63_19535).
10) 1,2-Dihydroxy-5-(methylthio)pent-1-en-3-one => 4-Methylthio-2-oxobutanoic acid. Reaction R07364. No gene is listed for this step.
11) 4-Methylthio-2-oxobutanoic acid => L-Methionine. 4-Methylthio-2-oxobutanoic acid + L-Glutamate <=> L-Methionine + 2-Oxoglutarate (R07396, EC 2.6.1.57). Catalysed by aromatic-amino-acid transaminase: K0I63_10295.

[Cysteine biosynthesis, methionine => cysteine (module M00609, partly present)]
1) L-Methionine => S-Adenosyl-L-methionine. Reaction R00177 (metK, K0I63_17270), as in step 1 of module M00034.
2) S-Adenosyl-L-methionine => S-Adenosyl-L-homocysteine. Reaction R10404. No gene is listed for this step.
3) S-Adenosyl-L-homocysteine => S-Ribosyl-L-homocysteine. S-Adenosyl-L-homocysteine + H2O <=> S-Ribosyl-L-homocysteine + Adenine (R00194, EC 3.2.2.9). Catalysed by adenosylhomocysteine nucleosidase: mtnN.
4) S-Ribosyl-L-homocysteine => L-Homocysteine. S-Ribosyl-L-homocysteine <=> (S)-4,5-Dihydroxypentane-2,3-dione + L-Homocysteine (R01291, EC 4.4.1.21). Catalysed by S-ribosylhomocysteine lyase: luxS (K0I63_14910).
5) L-Homocysteine => L-Cystathionine. Reaction R10305. No gene is listed for this step.
6) L-Cystathionine <=> L-Cysteine. Reaction R01001. No gene is listed for this step.

[Further reactions]
- L-Methionine => Methanethiol. L-Methionine + H2O <=> Methanethiol + Ammonia + 2-Oxobutanoate (R00654, EC 4.4.1.11). Catalysed by methionine-gamma-lyase: megL (K0I63_12905).
- Methanethiol => L-Methionine. O-Acetyl-L-homoserine + Methanethiol <=> L-Methionine + Acetate (R00651, EC 2.5.1.49). Catalysed by O-acetylhomoserine (thiol)-lyase: K0I63_14005.
- L-Homoserine => O-Acetyl-L-homoserine. Acetyl-CoA + L-Homoserine <=> CoA + O-Acetyl-L-homoserine (R01776, EC 2.3.1.31). Catalysed by homoserine O-succinyltransferase/O-acetyltransferase: metA.
- O-Acetyl-L-homoserine => L-Homocysteine. O-Acetyl-L-homoserine + Hydrogen sulfide <=> L-Homocysteine + Acetate (R01287, EC 2.5.1.49). Catalysed by O-acetylhomoserine (thiol)-lyase: K0I63_14005.
- O-Acetyl-L-homoserine => L-Homocysteine. O-Acetyl-L-homoserine + Thiosulfate + Thioredoxin + H+ <=> L-Homocysteine + Sulfite + Thioredoxin disulfide + Acetate (R02026). Catalysed by cystathionine gamma-synthase: metB; O-acetylhomoserine (thiol)-lyase: K0I63_14005.
- O-Acetyl-L-homoserine => L-Cystathionine. O-Acetyl-L-homoserine + L-Cysteine <=> L-Cystathionine + Acetate (R03217, EC 2.5.1.48). Catalysed by cystathionine gamma-synthase: metB.
- O-Succinyl-L-homoserine => 2-Oxobutanoate. O-Succinyl-L-homoserine + H2O <=> 2-Oxobutanoate + Succinate + Ammonia (R00999, EC 2.5.1.48). Catalysed by cystathionine gamma-synthase: metB.
- 2-Oxobutanoate <=> (S)-2-Aminobutanoate. (S)-2-Aminobutanoate + 2-Oxoglutarate <=> 2-Oxobutanoate + L-Glutamate (R10991, EC 2.6.1.42). Catalysed by branched-chain amino acid aminotransferase: K0I63_01410, K0I63_01475.
- (S)-2-Aminobutanoate => gamma-L-Glutamyl-L-2-aminobutyrate. ATP + L-Glutamate + (S)-2-Aminobutanoate <=> ADP + Orthophosphate + gamma-L-Glutamyl-L-2-aminobutyrate (R10993, EC 6.3.2.2). Catalysed by glutamate---cysteine ligase: gshA (K0I63_06255).
- O-Succinyl-L-homoserine => L-Homocysteine. O-Succinyl-L-homoserine + Hydrogen sulfide <=> L-Homocysteine + Succinate (R01288, EC 2.5.1.48). Catalysed by cystathionine gamma-synthase: metB.
- L-Cysteine <=> Pyruvate. L-Cysteine + H2O <=> Hydrogen sulfide + Pyruvate + Ammonia (R00782, EC 4.4.1.13, 4.4.1.28). Catalysed by cysteine-S-conjugate beta-lyase: K0I63_09160; L-cysteine desulfidase: K0I63_10670.
- 3-Sulfino-L-alanine => 3-Sulfinylpyruvate. 3-Sulfino-L-alanine + 2-Oxoglutarate <=> 3-Sulfinylpyruvate + L-Glutamate (R02619, EC 2.6.1.1). Catalysed by aspartate aminotransferase: K0I63_10080.
- Mercaptopyruvate => Pyruvate. Mercaptopyruvate + Thioredoxin <=> Hydrogen sulfide + Pyruvate + Thioredoxin disulfide (R03105, EC 2.8.1.2). Catalysed by thiosulfate/3-mercaptopyruvate sulfurtransferase: K0I63_04980.
- L-Cysteine <=> Mercaptopyruvate. L-Cysteine + 2-Oxoglutarate <=> Mercaptopyruvate + Glutamate (R00896, EC 2.6.1.1). Catalysed by aspartate aminotransferase: K0I63_10080.
- L-Cysteate <=> 3-Sulfopyruvate. L-Cysteate + 2-Oxoglutarate <=> 3-Sulfopyruvate + L-Glutamate (R02433, EC 2.6.1.1). Catalysed by aspartate aminotransferase: K0I63_10080.
- L-Cystine => Thiocysteine. L-Cystine + H2O <=> Pyruvate + Ammonia + Thiocysteine (R02408, EC 4.4.1.13). Catalysed by cysteine-S-conjugate beta-lyase: K0I63_09160.
- L-Serine => Dehydroalanine. L-Serine <=> Dehydroalanine + H2O (R00590, EC 4.3.1.17). Catalysed by L-serine dehydratase: K0I63_03815, K0I63_08325.
- O-Phospho-L-serine <=> 3-Phosphonooxypyruvate. O-Phospho-L-serine + 2-Oxoglutarate <=> 3-Phosphonooxypyruvate + L-Glutamate (R04173, EC 2.6.1.52). Catalysed by phosphoserine aminotransferase: serC (K0I63_10075).
- 3-Phosphonooxypyruvate <=> 3-Phospho-D-glycerate. 3-Phospho-D-glycerate + NAD+ <=> 3-Phosphonooxypyruvate + NADH + H+ (R01513, EC 1.1.1.95). Catalysed by D-3-phosphoglycerate dehydrogenase / 2-oxoglutarate reductase: serA (K0I63_16510).
- O-Phospho-L-serine => L-Cysteine. O-Phospho-L-serine + Hydrogen sulfide <=> L-Cysteine + Orthophosphate (R07274, EC 2.5.1.47). Catalysed by cysteine synthase: cysK.
- L-Methionine S-oxide => L-Methionine. L-Methionine + Thioredoxin disulfide + H2O <=> L-Methionine S-oxide + Thioredoxin (R02025, EC 1.8.4.14). Catalysed by L-methionine (R)-S-oxide reductase: K0I63_09215.
- (2R)-3-Sulfolactate <=> 3-Sulfopyruvate. (2R)-3-Sulfolactate + NAD+ <=> 3-Sulfopyruvate + NADH + H+ (R07136, EC 1.1.1.37). Catalysed by malate dehydrogenase: mdh (K0I63_04475).

[Modules complete in this genome]
- Cysteine biosynthesis, serine => cysteine (M00021)
- Methionine biosynthesis, aspartate => homoserine => methionine (M00017)
